Organism: Kordiimonas lacus. Proteins placed by automatic annotation (unreviewed entries).

Sub-pathway: (S)-tetrahydrodipicolinate from L-aspartate
Step 1 of 4: aspartate kinase (EC 2.7.2.4). Genes: SAMN04488071_0655 (A0A1G6UPC3)
  L-aspartate + ATP = 4-phospho-L-aspartate + ADP [RHEA:23776]
Step 2 of 4: aspartate-semialdehyde dehydrogenase (EC 1.2.1.11). Genes: asd (SAMN04488071_1905, A0A1G6ZPF0)
  L-aspartate 4-semialdehyde + phosphate + NADP(+) = 4-phospho-L-aspartate + NADPH + H(+) [RHEA:24284]
Step 3 of 4: 4-hydroxy-tetrahydrodipicolinate synthase (EC 4.3.3.7). Genes: dapA (SAMN04488071_2679, A0A1G7C9A6)
  L-aspartate 4-semialdehyde + pyruvate = (2S,4S)-4-hydroxy-2,3,4,5-tetrahydrodipicolinate + H2O + H(+) [RHEA:34171]
Step 4 of 4: 4-hydroxy-tetrahydrodipicolinate reductase (EC 1.17.1.8). Genes: dapB (SAMN04488071_0261, A0A1G6TLV5)
  (S)-2,3,4,5-tetrahydrodipicolinate + NAD(+) + H2O = (2S,4S)-4-hydroxy-2,3,4,5-tetrahydrodipicolinate + NADH + H(+) [RHEA:35323]
  (S)-2,3,4,5-tetrahydrodipicolinate + NADP(+) + H2O = (2S,4S)-4-hydroxy-2,3,4,5-tetrahydrodipicolinate + NADPH + H(+) [RHEA:35331]

Sub-pathway: LL-2,6-diaminopimelate from (S)-tetrahydrodipicolinate (succinylase route)
Step 1 of 3: 2,3,4,5-tetrahydropyridine-2,6-dicarboxylate N-succinyltransferase (EC 2.3.1.117). Genes: dapD (SAMN04488071_1288, A0A1G6XLX2)
  (S)-2,3,4,5-tetrahydrodipicolinate + succinyl-CoA + H2O = (S)-2-succinylamino-6-oxoheptanedioate + CoA [RHEA:17325]
Step 3 of 3: succinyl-diaminopimelate desuccinylase (EC 3.5.1.18). Genes: dapE (SAMN04488071_1287, A0A1G6XMD8)
  N-succinyl-(2S,6S)-2,6-diaminopimelate + H2O = (2S,6S)-2,6-diaminopimelate + succinate [RHEA:22608]

Sub-pathway: DL-2,6-diaminopimelate from LL-2,6-diaminopimelate
Step 1 of 1: diaminopimelate epimerase (EC 5.1.1.7). Genes: dapF (SAMN04488071_1887, A0A1G6ZNI0)
  (2S,6S)-2,6-diaminopimelate = meso-2,6-diaminopimelate [RHEA:15393]

Sub-pathway: L-lysine from DL-2,6-diaminopimelate
Step 1 of 1: diaminopimelate decarboxylase (EC 4.1.1.20). Genes: lysA (SAMN04488071_1331, A0A1G6XTP6)
  meso-2,6-diaminopimelate + H(+) = L-lysine + CO2 [RHEA:15101]

Pathway: L-lysine biosynthesis via DAP pathway (amino-acid biosynthesis) in Kordiimonas lacus.
